Organism: Rhodinocichla rosea. Proteins placed by automatic annotation (unreviewed entries).

Other members. Genes: Cox6a1 (RHOROS_R06171, A0A7K8RQR3), Cox7b (RHOROS_R02325, A0A7K8RWQ2), Cox4i1 (RHOROS_R05427, A0A7K8S2A3), Cox7c (RHOROS_R13574, A0A7K8S973), Cox5a (RHOROS_R10312, A0A7K8S9N6)

Pathway: oxidative phosphorylation (energy metabolism) in Rhodinocichla rosea.
